EMBL GEMs Rummeliibacillus stabekisii PP9: Pyrimidine metabolism
Organism: Rummeliibacillus stabekisii PP9
5 reactions and 5 genes.
The model file names no subsystems; reactions are grouped by the subsystem or pathway that their identifiers have in BiGG, VMH, KEGG or MetaCyc, so a group may be only a fragment of its pathway.

1. DCMP deaminase, EC 3.5.4.12
   DCMP + H+ + H2O <-> DUMP + Ammonium  (cytosol)
   Genes: WP_066786247.1

2. Nucleoside-triphosphatase (UTP), EC 3.6.1.5
   H2O + UTP -> H+ + Phosphate + UDP  (cytosol)
   Genes: WP_084246967.1

3. Pyrimidine-nucleoside phosphorylase (cytosine), EC 2.4.2.2
   Cytosine + Alpha-D-Ribose 1-phosphate -> Cytidine + Phosphate  (cytosol)
   Genes: WP_066785919.1

4. ITP:cytidine 5'-phosphotransferase, EC 2.7.1.48
   Cytidine + ITP -> CMP + H+ + IDP  (cytosol)
   Genes: WP_066786203.1

5. Uridine kinase (ITP:Uridine), EC 2.7.1.48
   ITP + Uridine -> H+ + IDP + UMP  (cytosol)
   Genes: WP_066786203.1 or WP_066787843.1